One subsystem of Cryptococcus neoformans var. grubii H99 (sysyboom/iCNG99), a genome-scale metabolic model of Cryptococcus neoformans: 47 reactions and 29 genes.

reaction | equation | compartment | EC | gene rule | PMID
L-1-pyrroline-3-hydroxy-5-carboxylate:NAD+ oxidoreductase | NAD+ + L-1-Pyrroline-3-hydroxy-5-carboxylate + 2 H2O -> NADH + L-erythro-4-Hydroxyglutamate + H+ | cytoplasm | 1.2.1.88 | CNAG_06628 or CNAG_05113 or CNAG_05602 | -
L-erythro-4-hydroxyglutamate:2-oxoglutarate aminotransferase | L-erythro-4-Hydroxyglutamate + 2-Oxoglutarate -> L-Glutamate + (4R)-4-Hydroxy-2-oxoglutarate | cytoplasm | 2.6.1.1, 2.6.1.23 | CNAG_06088 or CNAG_06026 | -
L-Ornithine:2-oxo-acid aminotransferase | L-Ornithine + 2-Oxoglutarate <-> L-Glutamate + L-Glutamate 5-semialdehyde | cytoplasm | 2.6.1.13 | CNAG_05134 | -
ATP:L-glutamate 5-phosphotransferase | L-Glutamate + ATP -> L-Glutamyl 5-phosphate + ADP | cytoplasm | 2.7.2.11 | CNAG_04990 or CNAG_05386 | -
L-glutamate-5-semialdehyde:NADP+ 5-oxidoreductase (phosphorylating) | NADPH + L-Glutamyl 5-phosphate + H+ -> Orthophosphate + NADP+ + L-Glutamate 5-semialdehyde | cytoplasm | 1.2.1.41 | CNAG_04990 | -
L-glutamate gamma-semialdehyde:NAD+ oxidoreductase | NAD+ + L-Glutamate 5-semialdehyde + H2O -> NADH + L-Glutamate + 2 H+ | cytoplasm | 1.2.1.88 | CNAG_06628 or CNAG_05113 or CNAG_05602 | -
acetyl-CoA:L-glutamate-5-semialdehyde N-acetyltransferase | L-Glutamate 5-semialdehyde + Acetyl-CoA -> N-Acetyl-L-glutamate 5-semialdehyde + 2 H+ + CoA | cytoplasm | 2.3.1.271 | CNAG_00289 | -
L-Glutamate5-semialdehyde<=>(S)-1-Pyrroline-5-carboxylate+H2O | L-Glutamate 5-semialdehyde <-> H2O + H+ + (S)-1-Pyrroline-5-carboxylate | cytoplasm | - | - | -
(S)-1-pyrroline-5-carboxylate:NAD+ oxidoreductase | NAD+ + 2 H2O + (S)-1-Pyrroline-5-carboxylate -> NADH + L-Glutamate + H+ | cytoplasm | 1.2.1.88 | CNAG_06628 or CNAG_05113 or CNAG_05602 | -
(S)-1-pyrroline-5-carboxylate:NADP+ oxidoreductase | NADP+ + 2 H2O + (S)-1-Pyrroline-5-carboxylate -> NADPH + L-Glutamate + H+ | cytoplasm | 1.2.1.88 | CNAG_06628 or CNAG_05113 or CNAG_05602 | -
L-Proline:NAD+ 5-oxidoreductase | NADH + 2 H+ + (S)-1-Pyrroline-5-carboxylate <-> NAD+ + L-Proline | cytoplasm | 1.5.1.2 | CNAG_05899 | -
L-Proline:NADP+ 5-oxidoreductase | NADPH + 2 H+ + (S)-1-Pyrroline-5-carboxylate -> NADP+ + L-Proline | cytoplasm | 1.5.1.2 | CNAG_05899 | -
4-hydroxy-2-oxoglutarate glyoxylate-lyase (pyruvate-forming) | (4R)-4-Hydroxy-2-oxoglutarate -> Pyruvate + Glyoxylate | cytoplasm | 4.1.3.16 | CNAG_03280 or CNAG_02781 | -
L-1-pyrroline-3-hydroxy-5-carboxylate:NADP+ oxidoreductase | NADP+ + L-1-Pyrroline-3-hydroxy-5-carboxylate + 2 H2O -> NADPH + L-erythro-4-Hydroxyglutamate + H+ | cytoplasm | 1.2.1.88 | CNAG_06628 or CNAG_05113 or CNAG_05602 | -
L-erythro-4-Hydroxyglutamate:NAD+ oxidoreductase | NAD+ + L-4-Hydroxyglutamate semialdehyde + H2O -> NADH + L-erythro-4-Hydroxyglutamate + 2 H+ | cytoplasm | 1.2.1.88 | CNAG_06628 or CNAG_05113 or CNAG_05602 | -
L-glutamate gamma-semialdehyde:NAD+ oxidoreductase | NAD+ + L-Glutamate 5-semialdehyde + H2O -> NADH + L-Glutamate + 2 H+ | mitochondria | 1.2.1.88 | CNAG_06628 or CNAG_05113 or CNAG_05602 | -
(S)-1-pyrroline-5-carboxylate:NAD+ oxidoreductase | NAD+ + 2 H2O + (S)-1-Pyrroline-5-carboxylate -> NADH + L-Glutamate + H+ | mitochondria | 1.2.1.88 | CNAG_06628 or CNAG_05113 or CNAG_05602 | -
(S)-1-pyrroline-5-carboxylate:NADP+ oxidoreductase | NADP+ + 2 H2O + (S)-1-Pyrroline-5-carboxylate -> NADPH + L-Glutamate + H+ | mitochondria | 1.2.1.88 | CNAG_06628 or CNAG_05113 or CNAG_05602 | -
L-1-pyrroline-3-hydroxy-5-carboxylate:NAD+ oxidoreductase | NAD+ + L-1-Pyrroline-3-hydroxy-5-carboxylate + 2 H2O -> NADH + L-erythro-4-Hydroxyglutamate + H+ | mitochondria | 1.2.1.88 | CNAG_06628 or CNAG_05113 or CNAG_05602 | -
L-erythro-4-hydroxyglutamate:2-oxoglutarate aminotransferase | L-erythro-4-Hydroxyglutamate + 2-Oxoglutarate -> L-Glutamate + (4R)-4-Hydroxy-2-oxoglutarate | mitochondria | 2.6.1.1, 2.6.1.23 | CNAG_06088 or CNAG_06026 | -
L-1-pyrroline-3-hydroxy-5-carboxylate:NADP+ oxidoreductase | NADP+ + L-1-Pyrroline-3-hydroxy-5-carboxylate + 2 H2O -> NADPH + L-erythro-4-Hydroxyglutamate + H+ | mitochondria | 1.2.1.88 | CNAG_06628 or CNAG_05113 or CNAG_05602 | -
L-erythro-4-Hydroxyglutamate:NAD+ oxidoreductase | NAD+ + L-4-Hydroxyglutamate semialdehyde + H2O -> NADH + L-erythro-4-Hydroxyglutamate + 2 H+ | mitochondria | 1.2.1.88 | CNAG_06628 or CNAG_05113 or CNAG_05602 | -
L-arginine,NADPH:oxygen oxidoreductase (N-(omega)-hydroxyarginine-forming) | Oxygen + NADPH + L-Arginine + H+ -> NADP+ + N(omega)-Hydroxyarginine + H2O | cytoplasm | 1.14.13.39 | CNAG_06558 or CNAG_01003 | -
N-(omega)-Hydroxyarginine,NADPH:oxygen oxidoreductase (nitric-oxide-forming) | 2 Oxygen + NADPH + 2 N(omega)-Hydroxyarginine -> 2 Nitric oxide + NADP+ + 2 L-Citrulline + 2 H2O + H+ | cytoplasm | 1.14.13.39 | CNAG_06558 or CNAG_01003 | -
L-arginine,NADPH:oxygen oxidoreductase (N-(omega)-hydroxyarginine-forming) | Oxygen + NADPH + L-Arginine + H+ -> NADP+ + N(omega)-Hydroxyarginine + H2O | endoplasmic reticulum | 1.14.13.39 | CNAG_06558 or CNAG_01003 | -
N-(omega)-Hydroxyarginine,NADPH:oxygen oxidoreductase (nitric-oxide-forming) | 2 Oxygen + NADPH + 2 N(omega)-Hydroxyarginine -> 2 Nitric oxide + NADP+ + 2 L-Citrulline + 2 H2O + H+ | endoplasmic reticulum | 1.14.13.39 | CNAG_06558 or CNAG_01003 | -
N4-Acetylaminobutanal:NAD+ oxidoreductase | NAD+ + N4-Acetylaminobutanal + H2O -> NADH + 2 H+ + 4-Acetamidobutanoate | cytoplasm | 1.2.1.3 | CNAG_06010 or CNAG_06018 or CNAG_01078 or CNAG_00735 or CNAG_05113 or CNAG_06628 | -
4-Aminobutyraldehyde:NAD+ oxidoreductase | NADP+ + H2O + 4-Aminobutyraldehyde -> NADPH + 2 H+ + 4-Aminobutanoate | mitochondria | 1.2.1.3 | CNAG_06010 or CNAG_06018 or CNAG_01078 or CNAG_00735 or CNAG_05113 or CNAG_06628 | -
4-aminobutanal:NAD+ 1-oxidoreductase; | NAD+ + H2O + 4-Aminobutyraldehyde -> NADH + 2 H+ + 4-Aminobutanoate | mitochondria | 1.2.1.3, 1.2.1.19, 1.2.1.- | CNAG_06010 or CNAG_06018 or CNAG_01078 or CNAG_00735 or CNAG_05113 or CNAG_06628 | -
N4-Acetylaminobutanal:NAD+ oxidoreductase | NAD+ + N4-Acetylaminobutanal + H2O -> NADH + 2 H+ + 4-Acetamidobutanoate | mitochondria | 1.2.1.3 | CNAG_06010 or CNAG_06018 or CNAG_01078 or CNAG_00735 or CNAG_05113 or CNAG_06628 | -
trans-4-Hydroxy-L-proline:NAD+ 5-oxidoreductase | NADH + L-1-Pyrroline-3-hydroxy-5-carboxylate + 2 H+ -> NAD+ + Hydroxyproline | cytoplasm | 1.5.1.2 | CNAG_05899 | -
trans-4-Hydroxy-L-proline:NADP+ 5-oxidoreductase | NADPH + L-1-Pyrroline-3-hydroxy-5-carboxylate + 2 H+ -> NADP+ + Hydroxyproline | cytoplasm | 1.5.1.2 | CNAG_05899 | -
D-Proline:oxygen oxidoreductase | Oxygen + D-Proline -> Hydrogen peroxide + H+ + 1-Pyrroline-2-carboxylate | cytoplasm | 1.4.3.3 | CNAG_05802 or CNAG_03562 or CNAG_02532 | -
D-Proline:oxygen oxidoreductase | Oxygen + D-Proline -> Hydrogen peroxide + H+ + 1-Pyrroline-2-carboxylate | peroxisome | 1.4.3.3 | CNAG_05802 or CNAG_03562 or CNAG_02532 | -
L-Arginine amidinohydrolase | L-Arginine + H2O <-> Urea + L-Ornithine | cytoplasm | 3.5.3.1 | CNAG_03542 or CNAG_06272 | -
L-ornithine carboxy-lyase (putrescine-forming) | L-Ornithine + H+ -> Putrescine + CO2 | cytoplasm | 4.1.1.17 | CNAG_02876 | -
S-adenosylmethioninamine:putrescine 3-aminopropyltransferase | S-Adenosylmethioninamine + Putrescine <-> Spermidine + H+ + 5'-Methylthioadenosine | cytoplasm | 2.5.1.16 | CNAG_03476 | -
spermidine:(acceptor) oxidoreductase | Spermidine + Oxygen + H2O -> Hydrogen peroxide + 4-Aminobutyraldehyde + 1,3-Diaminopropane | cytoplasm | 1.5.3.14, 1.5.99.6 | CNAG_01627 | -
4-Aminobutyraldehyde:NAD+ oxidoreductase | NADP+ + H2O + 4-Aminobutyraldehyde -> NADPH + 2 H+ + 4-Aminobutanoate | cytoplasm | 1.2.1.3 | CNAG_06010 or CNAG_06018 or CNAG_01078 or CNAG_00735 or CNAG_05113 or CNAG_06628 | -
alpha-Aminobutyryl histidine hydrolase | L-Histidine + 4-Aminobutanoate -> Homocarnosine + H2O + H+ | cytoplasm | 3.4.13.18, 3.4.13.20 | CNAG_00176 | -
4-aminobutanal:NAD+ 1-oxidoreductase; | NAD+ + H2O + 4-Aminobutyraldehyde -> NADH + 2 H+ + 4-Aminobutanoate | cytoplasm | 1.2.1.3, 1.2.1.19, 1.2.1.- | CNAG_06010 or CNAG_06018 or CNAG_01078 or CNAG_00735 or CNAG_05113 or CNAG_06628 | -
spermidine:oxygen oxidoreductase (3-aminopropanal-forming) | Spermidine + Oxygen + H2O -> Putrescine + Hydrogen peroxide + 3-Aminopropanal | cytoplasm | 1.5.3.17 | CNAG_01627 | -
L-Arginine amidinohydrolase | L-Arginine + H2O <-> Urea + L-Ornithine | mitochondria | 3.5.3.1 | CNAG_03542 or CNAG_06272 | -
L-ornithine carboxy-lyase (putrescine-forming) | L-Ornithine + H+ -> Putrescine + CO2 | nucleus | 4.1.1.17 | CNAG_02876 | -
4-Guanidinobutanamide amidohydrolase | H2O + 4-Guanidinobutanamide -> Ammonia + 4-Guanidinobutanoate | cytoplasm | 3.5.1.4 | CNAG_02365 or CNAG_06482 | -
4-Guanidinobutanamide amidohydrolase | H2O + 4-Guanidinobutanamide -> Ammonia + 4-Guanidinobutanoate | mitochondria | 3.5.1.4 | CNAG_02365 or CNAG_06482 | -
spermidine:oxygen oxidoreductase (spermidine-forming) | Spermine + Oxygen + H2O -> Spermidine + Hydrogen peroxide + 3-Aminopropanal | cytoplasm | 1.5.3.16, 1.5.3.17 | CNAG_01627 | -

Subsystem: Arginine and proline metabolism